# External stimuli response > light > red/far red light > substrate adaptor of  phytochrome signalling SCF ubiquitin ligase (EID1)

Organism: Zostera marina
Source: MapMan bin assignment (PLAZA 5.0)

Genes assigned to this bin (2):
- Zosma189g00040
- Zosma06g21560

Identifier: 26.1.1.4
Parent bin: External stimuli response > light > red/far red light
